Organism: Actinokineospora spheciospongiae. Proteins placed by automatic annotation (unreviewed entries).

Sub-pathway: chorismate from D-erythrose 4-phosphate and phosphoenolpyruvate
Step 1 of 7: 3-deoxy-7-phosphoheptulonate synthase (EC 2.5.1.54). Genes: UO65_0568 (W7J4U8)
  D-erythrose 4-phosphate + phosphoenolpyruvate + H2O = 7-phospho-2-dehydro-3-deoxy-D-arabino-heptonate + phosphate [RHEA:14717]
Step 2 of 7: 3-dehydroquinate synthase (EC 4.2.3.4). Genes: aroB (UO65_2040, W7IQL9)
  7-phospho-2-dehydro-3-deoxy-D-arabino-heptonate = 3-dehydroquinate + phosphate [RHEA:21968]
Step 3 of 7: 3-dehydroquinate dehydratase (EC 4.2.1.10). Genes: aroQ (UO65_2041, W7J9K2)
  3-dehydroquinate = 3-dehydroshikimate + H2O [RHEA:21096]
Step 5 of 7: shikimate kinase (EC 2.7.1.71). Genes: aroK (UO65_2039, W7J0Y7)
  shikimate + ATP = 3-phosphoshikimate + ADP + H(+) [RHEA:13121]
Step 6 of 7: 3-phosphoshikimate 1-carboxyvinyltransferase (EC 2.5.1.19). Genes: aroA (UO65_6541, W7ICE4)
  3-phosphoshikimate + phosphoenolpyruvate = 5-O-(1-carboxyvinyl)-3-phosphoshikimate + phosphate [RHEA:21256]
Step 7 of 7: chorismate synthase (EC 4.2.3.5). Genes: aroC (UO65_2038, W7J1A0)
  5-O-(1-carboxyvinyl)-3-phosphoshikimate = chorismate + phosphate [RHEA:21020]

Pathway: chorismate biosynthesis (metabolic intermediate biosynthesis) in Actinokineospora spheciospongiae.
